External stimuli response > symbiont > symbiosis signalling pathway > symbiosis factor (VAPYRIN)
Sorghum bicolor, MapMan bin assignment (PLAZA 5.0)

Identifier: 26.10.1.10
Parent bin: External stimuli response > symbiont > symbiosis signalling pathway

Genes assigned to this bin (1):
- LOC8057215 (tankyrase)
